Folate metabolism in Fusobacterium perfoetens ATCC 29250
Subsystem of AGORA2 Fusobacterium perfoetens ATCC 29250, a genome-scale metabolic model of Fusobacterium perfoetens ATCC 29250, version 2.01. It holds 17 reactions and 9 genes.

- 2-Amino-4-hydroxy-6-hydroxymethyl-7,8-dihydropteridine + 4-Aminobenzoate → Dihydropteroate + H2O in the cytosol. dihydropteroate synthase (EC 2.5.1.15), encoded by folP [T364_RS0104620]. MetaNetX MNXR1587.
- ATP + Dihydropteroate + L-glutamate → ADP + 7,8-Dihydrofolate + H+ + phosphate in the cytosol. dihydrofolate synthase (EC 6.3.2.12), encoded by T364_RS0103205 and T364_RS0103205. MetaNetX MNXR32670.
- 7,8-Dihydrofolate + NADP+ ⇌ Folate + NADPH in the cytosol. dihydrofolate reductase (EC 1.5.1.3), encoded by T364_RS0108840. MetaNetX MNXR2269.
- 7,8-Dihydrofolate + H+ + NADPH ⇌ NADP+ + 5,6,7,8-Tetrahydrofolate in the cytosol. Dihydrofolate Reductase (EC 1.5.1.3), encoded by T364_RS0108840. Rhea 15012; KEGG R00939; MetaNetX MNXR97401.
- ATP + L-glutamate + 5,6,7,8-Tetrahydrofolate → ADP + H+ + phosphate + Tetrahydrofolyl-[Glu](2) in the cytosol. TetrahydrofolateL-glutamate gamma-ligase (ADP-forming) (EC 6.3.2.17), encoded by T364_RS0103205 and T364_RS0103205. MetaNetX MNXR82872.
- ATP + Formate + 5,6,7,8-Tetrahydrofolate → 10-Formyltetrahydrofolate + ADP + phosphate in the cytosol. Formate-Tetrahydrofolate Ligase (EC 6.3.2.17), encoded by T364_RS0106425. MetaNetX MNXR2319.
- 10-Formyltetrahydrofolate + ATP + 4 L-glutamate → 10-formyltetrahydrofolate-[Glu](5) + ADP + 3 H2O + H+ + phosphate in the cytosol. Folylpolyglutamate Synthetase (10Fthf) (EC 6.3.2.17), encoded by T364_RS0103205 and T364_RS0103205. MetaNetX MNXR81305.
- H2O + 5,10-Methenyltetrahydrofolate ⇌ 10-Formyltetrahydrofolate + H+ in the cytosol. Methenyltetrahydrofolate Cyclohydrolase (EC 3.5.4.9), encoded by T364_RS0106425 or (folD [T364_RS0106330] and folD [T364_RS0106330]). Rhea 23703; KEGG R01655; MetaNetX MNXR101748.
- 5-formyltetrahydrofolate(2-) + ATP → ADP + 5,10-Methenyltetrahydrofolate + phosphate in the cytosol. 5-Formethyltetrahydrofolate Cyclo-Ligase (EC 6.3.3.2), encoded by T364_RS0103445. Rhea 10491; KEGG R02301; MetaNetX MNXR99668.
- 5,10-Methylenetetrahydrofolate + NADP+ ⇌ 5,10-Methenyltetrahydrofolate + NADPH in the cytosol. Methylenetetrahydrofolate Dehydrogenase (NADP) (EC 1.5.1.5), encoded by folD [T364_RS0106330] and folD [T364_RS0106330]. Rhea 22815; KEGG R01220; MetaNetX MNXR101749.
- 2-Amino-4-hydroxy-6-hydroxymethyl-7,8-dihydropteridine + ATP → 2-Amino-4-hydroxy-6-hydroxymethyl-7,8-dihydropteridine diphosphate + AMP + H+ in the cytosol. 2-amino-4-hydroxy-6-hydroxymethyldihydropteridine diphosphokinase (EC 2.7.6.3), encoded by folK [T364_RS0104610]. MetaNetX MNXR55638.
- 2-Amino-4-hydroxy-6-hydroxymethyl-7,8-dihydropteridine diphosphate + 4-Aminobenzoate → Dihydropteroate + Diphosphate in the cytosol. dihydropteroate synthase (EC 2.5.1.15), encoded by folP [T364_RS0104620]. MetaNetX MNXR69004.
- 5-Methyltetrahydrofolate + NADP+ ⇌ 2 H+ + 5,10-Methylenetetrahydrofolate + NADPH in the cytosol. methylenetetrahydrofolate reductase NADPH2 (EC 1.5.1.20), encoded by metF [T364_RS0103455]. MetaNetX MNXR3645.
- GTP + H2O → Formamidopyrimidine nucleoside triphosphate in the cytosol. GTP 7, 8-8, 9-Dihydrolase (EC 3.5.4.16), encoded by folE [T364_RS0104605]. MetaNetX MNXR2834.
- Formamidopyrimidine nucleoside triphosphate + H2O → 2,5-Diaminopyrimidine nucleoside triphosphate + Formate + H+ in the cytosol. Formamidopyrimidine Nucleoside Triphosphate 7, 8-8, 9-Dihydrolase (EC 3.5.4.16), encoded by folE [T364_RS0104605]. MetaNetX MNXR85297.
- 2,5-Diaminopyrimidine nucleoside triphosphate → 2,5-Diamino-6-(5-triphosphoryl-3,4-trihydroxy-2-oxopentyl)- amino-4-oxopyrimidine in the cytosol. GTP 7, 8-8, 9-Dihydrolase (EC 3.5.4.16), encoded by folE [T364_RS0104605]. MetaNetX MNXR74388.
- 7,8-dihydroneopterin 3-triphosphate(4-) + H2O → 2,5-Diamino-6-(5-triphosphoryl-3,4-trihydroxy-2-oxopentyl)- amino-4-oxopyrimidine in the cytosol. 2-Amino-4-Hydroxy-6- (Erythro-1, 2, 3-Trihydroxypropyl) Dihydropteridine Triphosphate 7, 8-8, 9-Dihydrolase (EC 3.5.4.16), encoded by folE [T364_RS0104605]. MetaNetX MNXR74304.